# Citrate cycle (TCA cycle) - Pseudoleptotrichia goodfellowii
KEGG pathway lgo00020
Organism: Pseudoleptotrichia goodfellowii (Prokaryotes > Bacteria > Fusobacteriota > Pseudoleptotrichia)
Projected from a reference pathway through KEGG orthologs, so not all of it need apply to this organism.
Class: Metabolism > Carbohydrate metabolism

The citrate cycle (TCA cycle, Krebs cycle) is an important aerobic pathway for the final steps of the oxidation of carbohydrates and fatty acids. The cycle starts with acetyl-CoA, the activated form of acetate, derived from glycolysis and pyruvate oxidation for carbohydrates and from beta oxidation of fatty acids. The two-carbon acetyl group in acetyl-CoA is transferred to the four-carbon compound of oxaloacetate to form the six-carbon compound of citrate. In a series of reactions two carbons in citrate are oxidized to CO2 and the reaction pathway supplies NADH for use in the oxidative phosphorylation and other metabolic processes. The pathway also supplies important precursor metabolites including 2-oxoglutarate. At the end of the cycle the remaining four-carbon part is transformed back to oxaloacetate. According to the genome sequence data, many organisms seem to lack genes for the full cycle, but contain genes for specific segments.

Pyruvate oxidation, pyruvate => acetyl-CoA (module M00307, complete in this genome):
1) Pyruvate + Thiamin diphosphate => 2-(alpha-Hydroxyethyl)thiamine diphosphate. Pyruvate + Thiamin diphosphate <=> 2-(alpha-Hydroxyethyl)thiamine diphosphate + CO2 (R00014, EC 1.2.4.1). Catalysed by pyruvate dehydrogenase E1 component subunit alpha: JCM16774_1759; pyruvate dehydrogenase E1 component subunit beta: JCM16774_1758.
2) 2-(alpha-Hydroxyethyl)thiamine diphosphate + Enzyme N6-(lipoyl)lysine <=> [Dihydrolipoyllysine-residue acetyltransferase] S-acetyldihydrolipoyllysine + Thiamin diphosphate (R03270, EC 1.2.4.1). Catalysed by pyruvate dehydrogenase E1 component subunit alpha: JCM16774_1759; pyruvate dehydrogenase E1 component subunit beta: JCM16774_1758.
3) [Dihydrolipoyllysine-residue acetyltransferase] S-acetyldihydrolipoyllysine <=> Acetyl-CoA + Enzyme N6-(dihydrolipoyl)lysine. Acetyl-CoA + Enzyme N6-(dihydrolipoyl)lysine <=> CoA + [Dihydrolipoyllysine-residue acetyltransferase] S-acetyldihydrolipoyllysine (R02569, EC 2.3.1.12). Catalysed by pyruvate dehydrogenase E2 component (dihydrolipoyllysine-residue acetyltransferase): JCM16774_1757.
* Alternative to steps 1-3: Pyruvate => Acetyl-CoA. Pyruvate + CoA + NAD+ <=> Acetyl-CoA + CO2 + NADH + H+ (R00209, EC 1.2.1.104). Catalysed by pyruvate dehydrogenase E1 component subunit alpha: JCM16774_1759; pyruvate dehydrogenase E1 component subunit beta: JCM16774_1758; dihydrolipoyl dehydrogenase: lpdA (JCM16774_1756); pyruvate dehydrogenase E2 component (dihydrolipoyllysine-residue acetyltransferase): JCM16774_1757. Alternatively: 2 Reduced ferredoxin + Acetyl-CoA + CO2 + 2 H+ <=> 2 Oxidized ferredoxin + Pyruvate + CoA (R01196, EC 1.2.7.1). Catalysed by pyruvate-ferredoxin/flavodoxin oxidoreductase: JCM16774_0276. Alternatively: Pyruvate + CoA + Oxidized flavodoxin <=> Acetyl-CoA + CO2 + Reduced flavodoxin (R10866, EC 1.2.8.1). Catalysed by pyruvate-ferredoxin/flavodoxin oxidoreductase: JCM16774_0276.
4) Enzyme N6-(dihydrolipoyl)lysine <=> Enzyme N6-(lipoyl)lysine. Enzyme N6-(dihydrolipoyl)lysine + NAD+ <=> Enzyme N6-(lipoyl)lysine + NADH + H+ (R07618, EC 1.8.1.4). Catalysed by dihydrolipoyl dehydrogenase: lpdA.

Further reactions:
* Oxaloacetate => Phosphoenolpyruvate. ATP + Oxaloacetate <=> ADP + Phosphoenolpyruvate + CO2 (R00341, EC 4.1.1.49). Catalysed by phosphoenolpyruvate carboxykinase (ATP): JCM16774_0064.

Modules complete in this genome:
* Pyruvate oxidation, pyruvate => acetyl-CoA (M00307)
